Photosynthesis > photophosphorylation > photosystem II > photosynthetic acclimation
Malus domestica, MapMan bin assignment (PLAZA 5.0)

Identifier: 1.1.1.5
Parent bin: Photosynthesis > photophosphorylation > photosystem II
Child terms with annotated genes: Photosynthesis > photophosphorylation > photosystem II > photosynthetic acclimation > regulatory phosphorylation (7); Photosynthesis > photophosphorylation > photosystem II > photosynthetic acclimation > regulatory acetylation (2); Photosynthesis > photophosphorylation > photosystem II > photosynthetic acclimation > non-photochemical quenching (NPQ) (15); Photosynthesis > photophosphorylation > photosystem II > photosynthetic acclimation > thylakoid grana stacking (10); Photosynthesis > photophosphorylation > photosystem II > photosynthetic acclimation > acclimation factor activities (8)

Photosynthesis > photophosphorylation > photosystem II > photosynthetic acclimation > regulatory phosphorylation (7):
MD01G1223200 MD03G1055500 MD04G1176200 MD07G1293900 MD11G1056600 MD12G1190500 MD13G1046400

Photosynthesis > photophosphorylation > photosystem II > photosynthetic acclimation > regulatory acetylation (2):
MD04G1177300 MD12G1192400

Photosynthesis > photophosphorylation > photosystem II > photosynthetic acclimation > non-photochemical quenching (NPQ) (15):
MD02G1172400, MD02G1318300, MD03G1169200, MD03G1208100, MD04G1001800, MD04G1220400, MD07G1003000, MD08G1162600, MD10G1290500, MD11G1222300, MD12G1204700, MD12G1236800, MD12G1255200, MD15G1284500, MD15G1348200

Photosynthesis > photophosphorylation > photosystem II > photosynthetic acclimation > thylakoid grana stacking (10):
- MD09G1209100
- MD07G1160900
- MD14G1212800
- MD01G1074400
- MD07G1143300
- MD01G1089400
- MD15G1315100
- MD06G1188100
- MD14G1194200
- MD06G1225900

Photosynthesis > photophosphorylation > photosystem II > photosynthetic acclimation > acclimation factor activities (8):
- MD02G1029500
- MD05G1088100
- MD07G1184800
- MD09G1084900
- MD15G1170900
- MD15G1333400
- MD16G1263600
- MD17G1074400
